One subsystem of 16bestgem Desmarestia herbacea MALE, a genome-scale metabolic model of Desmarestia herbacea: 6 reactions and 6 genes.

1. Chorismate hydroxymutase
   chorismate ⇌ isochorismate  (cytosol)
   Genes: (D_herbacea_M_contig93_15914_1) or (D_herbacea_M_contig275_7470_1) or (D_herbacea_M_contig85_15374_1)

2. 2-succinyl-5-enolpyruvyl-6-hydroxy-3-cyclohexene-1-carboxylate
   H+ + isochorismate + 2-oxoglutarate → 2-succinyl-5-enolpyruvoyl-6-hydroxy-3-cyclohexene-1-carboxylate + CO2  (cytosol)
   Genes: D_herbacea_M_contig93_15914_1

3. 2-succinyl-6-hydroxy-2,4-cyclohexadiene-1-carboxylate synthase
   2-succinyl-5-enolpyruvoyl-6-hydroxy-3-cyclohexene-1-carboxylate → (1R,6R)-6-hydroxy-2-succinylcyclohexa-2,4-diene-1-carboxylate + pyruvate  (cytosol)
   Genes: D_herbacea_M_contig93_15914_1

4. O-succinylbenzoate-CoA synthase
   (1R,6R)-6-hydroxy-2-succinylcyclohexa-2,4-diene-1-carboxylate → 2-succinylbenzoate + H2O  (cytosol)
   Genes: D_herbacea_M_contig93_15914_1

5. O-Succinylbenzoate:CoA ligase (AMP-forming)
   2-succinylbenzoate + coenzyme A + ATP → 4-(2'-carboxyphenyl)-4-oxobutyryl-CoA + AMP + diphosphate  (cytosol)
   Genes: D_herbacea_M_contig82_15211_1

6. rxn05024
   H+ + 4-(2'-carboxyphenyl)-4-oxobutyryl-CoA → H2O + 1,4-dihydroxy-2-naphthoyl-CoA  (cytosol)
   Genes: (D_herbacea_M_contig201_5254_1) or (D_herbacea_M_contig416_10552_1)

Genes: D_herbacea_M_contig93_15914_1, D_herbacea_M_contig275_7470_1, D_herbacea_M_contig85_15374_1, D_herbacea_M_contig201_5254_1, D_herbacea_M_contig416_10552_1, D_herbacea_M_contig82_15211_1

Subsystem: 2-carboxy-1,4-naphthoquinol biosynthesis